EMBL GEMs Thiobacillus denitrificans RG: Inorganic Ion Transport and Metabolism
Organism: Thiobacillus denitrificans RG
31 reactions and 28 genes.
The model file names no subsystems; reactions are grouped by the subsystem or pathway that their identifiers have in BiGG, VMH, KEGG or MetaCyc, so a group may be only a fragment of its pathway.

1. Calcium / sodium antiporter (1:1)
   Calcium [cytosol] + Sodium [periplasm] <=> Sodium [cytosol] + Calcium [periplasm]
   Genes: WP_059757845.1 or WP_059758440.1

2. Chloride transport out via proton antiport (2:1) (periplasm)
   H+ [cytosol] + 2 Chloride [periplasm] => 2 Chloride [cytosol] + H+ [periplasm]

3. Cuprous Oxidase (Cu+1), EC 1.16.3
   4 Cu+ + 4 H+ + O2 => 4 Cu2+ + 2 H2O  (periplasm)
   Genes: WP_082708760.1 or WP_082708852.1

4. Copper transport in via permease (no H+)
   Cu2+ [periplasm] => Cu2+ [cytosol]
   Genes: WP_059753599.1

5. Copper (Cu+2) ABC transporter (periplasm), EC 3.6.3.4
   ATP [cytosol] + Cu2+ [cytosol] + H2O [cytosol] => ADP [cytosol] + H+ [cytosol] + Phosphate [cytosol] + Cu2+ [periplasm]
   Genes: WP_082708856.1

6. Magnesium (Mg+2) ABC transporter (ubtake, periplasm), EC 3.6.3.2
   ATP [cytosol] + H2O [cytosol] + Magnesium [periplasm] => ADP [cytosol] + H+ [cytosol] + Magnesium [cytosol] + Phosphate [cytosol]
   Genes: WP_059753800.1 or WP_059754074.1

7. Molybdate transport via ABC system (periplasm), EC 3.6.3.29
   ATP [cytosol] + H2O [cytosol] + Molybdate [periplasm] => ADP [cytosol] + H+ [cytosol] + Molybdate [cytosol] + Phosphate [cytosol]
   Genes: WP_059753615.1 and WP_059753619.1

8. Sodium transport out via proton antiport (cytoplasm to periplasm)
   Sodium [cytosol] + H+ [periplasm] => H+ [cytosol] + Sodium [periplasm]
   Genes: WP_059752219.1 or WP_059752496.1

9. Ammonia reversible transport (periplasm)
   Ammonium [periplasm] <=> Ammonium [cytosol]
   Genes: WP_059753107.1 (can also be spontaneous)

10. Nickle (Ni+2) transport out via proton antiport (periplasm)
   Nickel [cytosol] + H+ [periplasm] => H+ [cytosol] + Nickel [periplasm]
   Genes: WP_059751549.1 or WP_059758217.1

11. NO transport (diffusion)
   Nitric oxide [periplasm] <=> Nitric oxide [cytosol]
   Genes: none (spontaneous)

12. O2 transport via diffusion (periplasm)
   O2 [periplasm] <=> O2 [cytosol]
   Genes: none (spontaneous)

13. Phosphate transport via ABC system (uptake, periplasm), EC 3.6.3.27
   ATP [cytosol] + H2O [cytosol] + Phosphate [periplasm] => ADP [cytosol] + H+ [cytosol] + 2 Phosphate [cytosol]
   Genes: WP_059751579.1 and WP_059751581.1 and WP_059751583.1 and WP_059751585.1

14. Sulfate transport in via proton symport (periplasm to cytoplasm)
   H+ [periplasm] + Sulfate [periplasm] => H+ [cytosol] + Sulfate [cytosol]

15. Cadmium (Cd+2) transport out via proton antiport (periplasm)
   Cadmium [cytosol] + H+ [periplasm] => H+ [cytosol] + Cadmium [periplasm]
   Genes: WP_059751549.1 or WP_059758217.1

16. Cadmium (+2) transport in via permease (no H+)
   Cadmium [periplasm] => Cadmium [cytosol]
   Genes: WP_059753599.1

17. Cobalt (Co+2) transport out via proton antiport (periplasm)
   Co2+ [cytosol] + H+ [periplasm] => H+ [cytosol] + Co2+ [periplasm]
   Genes: WP_059751549.1 or WP_059758217.1

18. Cobalt transport in via permease (no H+)
   Co2+ [periplasm] => Co2+ [cytosol]
   Genes: WP_059753599.1

19. Iron (II) transport via ABC system (periplasm)
   ATP [cytosol] + H2O [cytosol] + Fe2+ [periplasm] => ADP [cytosol] + Fe2+ [cytosol] + H+ [cytosol] + Phosphate [cytosol]
   Genes: WP_059751144.1

20. Iron (Fe+2) transport out via proton antiport (periplasm)
   Fe2+ [cytosol] + H+ [periplasm] => H+ [cytosol] + Fe2+ [periplasm]
   Genes: WP_059751549.1

21. Iron (+2) transport in via permease (no H+)
   Fe2+ [periplasm] => Fe2+ [cytosol]
   Genes: WP_059753599.1

22. Ferroxidase, EC 1.16.3.1
   4 Fe2+ + 4 H+ + O2 => 4 Fe3+ + 2 H2O  (periplasm)
   Genes: WP_082708760.1 or WP_082708852.1

23. Iron (III) transport via ABC system (periplasm to cytoplasm), EC 3.6.3.30
   ATP [cytosol] + H2O [cytosol] + Fe3+ [periplasm] => ADP [cytosol] + Fe3+ [cytosol] + H+ [cytosol] + Phosphate [cytosol]
   Genes: WP_059751305.1 and WP_059757556.1 and WP_059757559.1

24. Potassium transport in via proton symport (periplasm)
   H+ [periplasm] + Potassium [periplasm] => H+ [cytosol] + Potassium [cytosol]
   Genes: WP_059751718.1 or WP_059755828.1 or (WP_059755828.1 and WP_059755831.1)

25. Potassium transport out via proton antiport (periplasm)
   Potassium [cytosol] + H+ [periplasm] => H+ [cytosol] + Potassium [periplasm]
   Genes: WP_059752825.1

26. Manganese (Mn+2) transport out via proton antiport (periplasm)
   Mn2+ [cytosol] + H+ [periplasm] => H+ [cytosol] + Mn2+ [periplasm]
   Genes: WP_059751549.1 or WP_059758217.1

27. Manganese transport in via permease (no H+)
   Mn2+ [periplasm] => Mn2+ [cytosol]
   Genes: WP_059753599.1

28. Nitrite transport in via proton symport, reversible (periplasm)
   H+ [periplasm] + Nitrite [periplasm] <=> H+ [cytosol] + Nitrite [cytosol]
   Genes: WP_059754712.1

29. Nitrate transport in via nitrite antiport (periplasm)
   Nitrite [cytosol] + Nitrate [periplasm] => Nitrate [cytosol] + Nitrite [periplasm]
   Genes: WP_059754712.1

30. Zinc (Zn+2) transport out via proton antiport (periplasm)
   Zinc [cytosol] + H+ [periplasm] => H+ [cytosol] + Zinc [periplasm]
   Genes: WP_059751549.1 or WP_059758217.1

31. Zinc transport in via permease (no H+)
   Zinc [periplasm] => Zinc [cytosol]
   Genes: WP_059753599.1

Genes: WP_059757845.1, WP_059758440.1, WP_059751549.1, WP_059758217.1, WP_059753599.1, WP_082708760.1, WP_082708852.1, WP_082708856.1, WP_059751144.1, WP_059751305.1, WP_059757556.1, WP_059757559.1, WP_059751718.1, WP_059755828.1, WP_059755831.1, WP_059752825.1, WP_059753800.1, WP_059754074.1, WP_059753615.1, WP_059753619.1, WP_059752219.1, WP_059752496.1, WP_059753107.1, WP_059754712.1, WP_059751579.1, WP_059751581.1, WP_059751583.1, WP_059751585.1